16S rRNA modification in Pontibacillus chungwhensis HN14

Genome GCF_030166655.1 (Bacilli); 11 of 16 orthologous groups present.

- RsmA, 16S rRNA A1518 and A1519 N6-dimethyltransferase RsmA/KsgA/DIM1 (COG0030; EC 2.1.1.182): QNI29_RS00305 (WP_231419870.1, 292 aa)
  adenosine(1518)/adenosine(1519) in 16S rRNA + 4 S-adenosyl-L-methionine = N(6)-dimethyladenosine(1518)/N(6)-dimethyladenosine(1519) in 16S rRNA + 4 S-adenosyl-L-homocysteine + 4 H(+)
- RsmB, 16S rRNA C967 or C1407 C5-methylase, RsmB/RsmF family (COG0144; EC 2.1.1.176): QNI29_RS09715 (WP_231417552.1, 449 aa)
  cytidine(967) in 16S rRNA + S-adenosyl-L-methionine = 5-methylcytidine(967) in 16S rRNA + S-adenosyl-L-homocysteine + H(+)
- RsmC, 16S rRNA G1207 or 23S rRNA G1835 methylase RsmC/RlmG (COG2813; EC 2.1.1.172;EC 2.1.1.174): QNI29_RS00685 (WP_231419836.1, 204 aa)
  guanosine(1207) in 16S rRNA + S-adenosyl-L-methionine = N(2)-methylguanosine(1207) in 16S rRNA + S-adenosyl-L-homocysteine + H(+); guanosine(1835) in 23S rRNA + S-adenosyl-L-methionine = N(2)-methylguanosine(1835) in 23S rRNA + S-adenosyl-L-homocysteine + H(+)
- RsmD, 16S rRNA G966 N2-methylase RsmD (COG0742; EC 2.1.1.171): QNI29_RS09390 (WP_255686793.1, 199 aa)
  guanosine(966) in 16S rRNA + S-adenosyl-L-methionine = N(2)-methylguanosine(966) in 16S rRNA + S-adenosyl-L-homocysteine + H(+)
- RsmE, 16S rRNA U1498 N3-methylase RsmE (COG1385; EC 2.1.1.193): QNI29_RS14750 (WP_231417250.1, 250 aa)
  uridine(1498) in 16S rRNA + S-adenosyl-L-methionine = N(3)-methyluridine(1498) in 16S rRNA + S-adenosyl-L-homocysteine + H(+)
- RsmG, 16S rRNA G527 N7-methylase RsmG (COG0357; EC 2.1.1.170): QNI29_RS20850 (WP_231419420.1, 239 aa)
  guanosine(527) in 16S rRNA + S-adenosyl-L-methionine = N(7)-methylguanosine(527) in 16S rRNA + S-adenosyl-L-homocysteine
- RmsH, 16S rRNA C1402 N4-methylase RsmH (COG0275; EC 2.1.1.199): QNI29_RS09470 (WP_231416255.1, 319 aa), QNI29_RS16395 (WP_231418770.1, 186 aa)
  cytidine(1402) in 16S rRNA + S-adenosyl-L-methionine = N(4)-methylcytidine(1402) in 16S rRNA + S-adenosyl-L-homocysteine + H(+)
- RsmI, 16S rRNA C1402 (ribose-2'-O) methylase RsmI (COG0313; EC 2.1.1.198): QNI29_RS00275 (WP_231419865.1, 290 aa)
  cytidine(1402) in 16S rRNA + S-adenosyl-L-methionine = 2'-O-methylcytidine(1402) in 16S rRNA + S-adenosyl-L-homocysteine + H(+)
- RimM, 16S rRNA maturation factor RimM (COG0806): QNI29_RS09855 (WP_231416322.1, 173 aa)
- RsuA, 16S rRNA U516 or 23S rRNA U2605 pseudouridylate synthase RsuA (COG1187; EC 5.4.99.19): QNI29_RS11795 (WP_231416713.1, 242 aa), QNI29_RS16260 (WP_231417519.1, 242 aa)
  uridine(516) in 16S rRNA = pseudouridine(516) in 16S rRNA
- YbeY, 16S rRNA maturation RNase YbeY (COG0319): QNI29_RS14685 (WP_231417239.1, 156 aa)
Not found in this genome: IMP4 (COG2136), Nop10 (COG2260), Tsr3 (COG2042), GAR1 (COG3277), RlmE (COG0293)
